# Cell cycle organisation > mitosis and meiosis > sister chromatid separation > cohesin regulator complex > component SCC3

Organism: Micromonas commoda
Source: MapMan bin assignment (PLAZA 5.0)

Genes assigned to this bin (1):
- MCO01G509

Identifier: 13.3.4.1.5
Parent bin: Cell cycle organisation > mitosis and meiosis > sister chromatid separation > cohesin regulator complex
